Type V secretion system in Sandaracinus amylolyticus DSM 53668

Genome GCF_000737325.1 (Myxococcota); 2 of 4 orthologous groups present.

- FhaC, Two-partner (type Vb) secretion system  protein, HlyB/FhaC/ShlB/HecB family (COG2831): DB32_RS17975 (WP_157069137.1, 994 aa), DB32_RS29755 (WP_169791603.1, 1013 aa)
- TamB, Autotransporter translocation and assembly protein TamB (COG2911): DB32_RS22395 (WP_053234683.1, 1583 aa), DB32_RS29750 (WP_053236030.1, 1409 aa), DB32_RS31745 (WP_053236400.1, 1422 aa)
Not found in this genome: Hia (COG5295), EstA (COG5571)
